A KEGG organism pathway
Organism: Nocardioides bizhenqiangii (Prokaryotes > Bacteria > Actinomycetota > Nocardioides)
Projected from a reference pathway through KEGG orthologs, so not all of it need apply to this organism.
Only part of this genome's gene assignments is listed here.

## Reactions
* L-Selenocysteine => L-Alanine + Hydrogen selenide. L-Selenocysteine + Reduced acceptor <=> Hydrogen selenide + L-Alanine + Acceptor (R03599, EC 4.4.1.16). Catalysed by cysteine desulfurase / selenocysteine lyase: SHK19_11905.
* Selenate => Adenylyl selenate. ATP + Selenate <=> Diphosphate + Adenylyl selenate (R04929, EC 2.7.7.4). Catalysed by sulfate adenylyltransferase subunit 1: SHK19_18375; sulfate adenylyltransferase subunit 2: cysD (SHK19_18370).
* L-Selenocysteine => L-Selenocystathionine. O-Phosphorylhomoserine + L-Selenocysteine <=> L-Selenocystathionine + Orthophosphate (R04944, EC 2.5.1.48). Catalysed by cystathionine gamma-synthase: SHK19_04710, SHK19_07450.
* L-Selenocystathionine => Selenohomocysteine. L-Selenocystathionine + H2O <=> Selenohomocysteine + Ammonia + Pyruvate (R04941, EC 4.4.1.13). Catalysed by cysteine-S-conjugate beta-lyase: SHK19_21225.
* Selenohomocysteine => L-Selenomethionine. Selenohomocysteine + 5-Methyltetrahydropteroyltri-L-glutamate <=> L-Selenomethionine + Tetrahydropteroyltri-L-glutamate (R09365, EC 2.1.1.13). Catalysed by 5-methyltetrahydrofolate--homocysteine methyltransferase: metH (SHK19_11490).
* L-Selenomethionine => Selenomethionyl-tRNA(Met). ATP + L-Selenomethionine + tRNA(Met) <=> AMP + Diphosphate + Selenomethionyl-tRNA(Met) (R04773, EC 6.1.1.10). Catalysed by methionyl-tRNA synthetase: metG (SHK19_06035).
* L-Selenocysteine => L-Selenocystathionine. O-Succinyl-L-homoserine + L-Selenocysteine <=> L-Selenocystathionine + Succinate (R04946, EC 2.5.1.48). Catalysed by cystathionine gamma-synthase: SHK19_04710, SHK19_07450.
* Selenite => Hydrogen selenide. Hydrogen selenide + 3 NADP+ + 3 H2O <=> Selenite + 3 NADPH + 5 H+ (R03596, EC 1.8.1.9). Catalysed by thioredoxin reductase (NADPH): SHK19_17665, SHK19_18505, trxA (SHK19_21530), trxB (SHK19_22025).
* Methylselenic acid => Methaneselenol. 2 NADPH + 2 H+ + Methylselenic acid <=> 2 NADP+ + 2 H2O + Methaneselenol (R09372, EC 1.8.1.9). Catalysed by thioredoxin reductase (NADPH): SHK19_17665, SHK19_18505, trxA, trxB.

This pathway is Selenocompound metabolism - Nocardioides bizhenqiangii.
KEGG pathway nbi00450
Class: Metabolism > Metabolism of other amino acids
